GMP biosynthesis in Bartonella birtlesii LL-WM9

Class: Purine metabolism. Proteins placed by automatic annotation (unreviewed entries).

Sub-pathway: GMP from XMP (L-Gln route)
Step 1 of 1: GMP synthase (glutamine-hydrolyzing) (EC 6.3.5.2). Genes: guaA (ME7_00038, J1J1X7)
  XMP + L-glutamine + ATP + H2O = GMP + L-glutamate + AMP + diphosphate + 2 H(+) [RHEA:11680]
